Chorismate biosynthesis in Talaromyces stipitatus ATCC 10500

Class: Metabolic intermediate biosynthesis. Proteins placed by automatic annotation (unreviewed entries).

Sub-pathway: chorismate from D-erythrose 4-phosphate and phosphoenolpyruvate
Step 1 of 7: 3-deoxy-7-phosphoheptulonate synthase (EC 2.5.1.54). Genes: TSTA_015590 (B8MHZ1)
  D-erythrose 4-phosphate + phosphoenolpyruvate + H2O = 7-phospho-2-dehydro-3-deoxy-D-arabino-heptonate + phosphate [RHEA:14717]
Step 7 of 7: chorismate synthase (EC 4.2.3.5). Genes: TSTA_072260 (B8LU03), TSTA_044500 (B8ML69)
  5-O-(1-carboxyvinyl)-3-phosphoshikimate = chorismate + phosphate [RHEA:21020]
